Vesicle trafficking > endocytic trafficking > ESCRT-mediated sorting > ESCRT-II complex > component VPS36
Punica granatum, MapMan bin assignment (PLAZA 5.0)

Identifier: 22.4.1.2.3
Parent bin: Vesicle trafficking > endocytic trafficking > ESCRT-mediated sorting > ESCRT-II complex

Genes assigned to this bin (1):
- PGR142G4466
